Organism: Digitaria exilis
Source: MapMan bin assignment (PLAZA 5.0)

Genes assigned to this bin (2):
- Dexi6A01G0002810
- Dexi6B01G0002710

MapMan bin: Cell wall organisation > sporopollenin > biosynthesis > medium-chain fatty acid hydroxylase (DEX2)
Identifier: 21.8.1.7
Parent bin: Cell wall organisation > sporopollenin > biosynthesis
